Organism: Homo sapiens
Evidence: text mining, prediction, high-throughput screens or automatic expansion of pathway diagrams; not curated as such by hand

Text-mined or predicted regulation:
- Transcription factors without a cited paper, each regulates transcription of [this gene product]: CTCF, EGR1, ESR1, FOXA1, GATA2, GATA3, PRDM14, SOX2, TAL1, TFAP2C [PAZAR, DoRothEA confidence D]; ONECUT1 [HOCOMOCO, JASPAR, ReMap, DoRothEA confidence C]; REST [ENCODE-proximal]

Target: OLFM3
Identifier: Q96PB7
Protein name: Noelin-3